Urate degradation in Eudromia elegans

Class: Purine metabolism. Proteins placed by automatic annotation (unreviewed entries).

Sub-pathway: (S)-allantoin from urate
Step 1 of 3: factor independent urate hydroxylase (EC 1.7.3.3). Genes: Uox (EUDELE_R10184, A0A7K7UR67)
  urate + O2 + H2O = 5-hydroxyisourate + H2O2 [RHEA:21368]
